Pyridoxal phosphate biosynthesis in Trabulsiella odontotermitis TBY01

Genome GCF_030053895.1 (Gammaproteobacteria); 6 of 8 orthologous groups present.

- PdxB, 4-phosphoerythronate dehydrogenase (COG1052; EC 1.1.1.290): QMG90_RS00675 (WP_283282220.1, 323 aa), QMG90_RS10680 (WP_283283777.1, 329 aa), QMG90_RS21480 (WP_283281795.1, 313 aa)
- dxs, Deoxyxylulose-5-phosphate synthase (COG1154; EC 2.2.1.7): QMG90_RS16505 (WP_283280729.1, 620 aa)
- pdxA, 4-hydroxy-L-threonine phosphate dehydrogenase PdxA (COG1995; EC 1.1.1.262): QMG90_RS17595 (WP_283280914.1, 327 aa), QMG90_RS17935 (WP_283280990.1, 327 aa)
- pdxJ, Pyridoxine 5'-phosphate synthase PdxJ (COG0854; EC 2.6.99.2): QMG90_RS06410 (WP_283283046.1, 243 aa)
- pdxK, Pyridoxal/pyridoxine/pyridoxamine kinase (COG2240; EC 2.7.1.35): QMG90_RS06940 (WP_283283139.1, 279 aa)
- pdxH, Pyridoxine/pyridoxamine 5'-phosphate oxidase (COG0259; EC 1.4.3.5): QMG90_RS11780 (WP_054180891.1, 218 aa)
Not found in this genome: SNZ1 (COG0214), SNZ2 (COG0311)
